EMBL GEMs Bacillus ginsengihumi J57: Butanoate metabolism
Organism: Bacillus ginsengihumi J57
4 reactions and 3 genes.
The model file names no subsystems; reactions are grouped by the subsystem or pathway that their identifiers have in BiGG, VMH, KEGG or MetaCyc, so a group may be only a fragment of its pathway.

- NAD+ + R R 2 3 Butanediol <=> H+ + NADH + R Acetoin in the cytosol. R R  butanediol dehydrogenase (EC 1.1.1.4), encoded by G4D61_RS00790 or G4D61_RS05800.
- ATP + Butyrate (n-C4:0) => ADP + Butanoyl phosphate in the cytosol. Butyrate kinase (EC 2.7.2.7), no gene assigned.
- Butanoyl-CoA + Phosphate <=> CoA + Butanoyl phosphate in the cytosol. Phosphate butyryltransferase (EC 2.3.1.19), encoded by pta.
- CO2 + H2O <=> H+ + Bicarbonate in the cytosol. HCO3 equilibration reaction (EC 4.2.1.1), spontaneous (no gene).